# Glyma.09G235300 targets

Organism: Glycine max
Source: PlantRegMap
Method: promoter motif matches that lie in conserved elements or pass the FunTFBS conservation filter

Targets with a functional binding site (FunTFBS) (7):
Glyma.02G279400 Glyma.05G020700 Glyma.06G082800 Glyma.07G105100 Glyma.08G105600 Glyma.10G213400 Glyma.16G171800

Targets with a motif in a conserved element (41):
Glyma.04G081100, Glyma.08G139100, Glyma.12G091700, Glyma.16G020800, Glyma.03G143000, Glyma.10G104600, Glyma.07G251100, Glyma.01G084900, Glyma.U038000, Glyma.04G155600, Glyma.14G004500, Glyma.16G149700, Glyma.18G283500, Glyma.20G126500, Glyma.01G023300, Glyma.02G308600, Glyma.08G139000, Glyma.10G270100, Glyma.14G179400, Glyma.02G068400, Glyma.08G121000, Glyma.09G133600, Glyma.09G172000, Glyma.10G075500, Glyma.16G009200,
Glyma.02G298400, Glyma.04G073500, Glyma.06G110200, Glyma.01G005700, Glyma.08G010200, Glyma.13G081000, Glyma.01G147900, Glyma.09G113300, Glyma.01G030500, Glyma.11G245100, Glyma.07G092200, Glyma.07G106100, Glyma.02G201100, Glyma.07G051800, Glyma.10G088900, Glyma.08G029500
